Selenocysteinyl-tRNA(Sec) biosynthesis in Simplicispira metamorpha

Class: Aminoacyl-tRNA biosynthesis. Proteins placed by automatic annotation (unreviewed entries).

Sub-pathway: L-seryl-tRNA(Sec) from L-serine and tRNA(Sec)
Step 1 of 1: serine--tRNA ligase (EC 6.1.1.11). Genes: serS (EV674_10498, A0A4R2NES1)
  tRNA(Ser) + L-serine + ATP = L-seryl-tRNA(Ser) + AMP + diphosphate + H(+) [RHEA:12292]
  tRNA(Sec) + L-serine + ATP = L-seryl-tRNA(Sec) + AMP + diphosphate + H(+) [RHEA:42580]
